A KEGG organism pathway
Organism: Carassius auratus (goldfish) (Eukaryotes > Animals > Fishes > Cypriniformes)
Derived from the reference map by orthology, which does not show that the pathway is active here.

[Reactions]
- 3-Methyl-2-oxobutanoic acid => L-Valine. L-Valine + 2-Oxoglutarate <=> 3-Methyl-2-oxobutanoic acid + L-Glutamate (R01214, EC 2.6.1.42). Catalysed by branched-chain amino acid aminotransferase: 113048036, 113069635, 113046709, 113047021.
- (S)-3-Methyl-2-oxopentanoic acid => L-Isoleucine. L-Isoleucine + 2-Oxoglutarate <=> (S)-3-Methyl-2-oxopentanoic acid + L-Glutamate (R02199, EC 2.6.1.42). Catalysed by branched-chain amino acid aminotransferase: 113048036, 113069635, 113046709, 113047021.
- L-Threonine => 2-Oxobutanoate. L-Threonine <=> 2-Oxobutanoate + Ammonia (R00996, EC 4.3.1.19). Catalysed by threonine dehydratase: 113112295; L-serine/L-threonine ammonia-lyase: sdsl (113070475).
- L-Leucine <=> 4-Methyl-2-oxopentanoate. L-Leucine + 2-Oxoglutarate <=> 4-Methyl-2-oxopentanoate + L-Glutamate (R01090, EC 2.6.1.42). Catalysed by branched-chain amino acid aminotransferase: 113048036, 113069635, 113046709, 113047021.

[Compounds on the reference map, across all species]
Pyruvate; Acetyl-CoA; 2-Oxobutanoate; L-Leucine; 3-Methyl-2-oxobutanoic acid; L-Valine; L-Threonine; 4-Methyl-2-oxopentanoate; L-Isoleucine; (S)-3-Methyl-2-oxopentanoic acid; 2-Methylmaleate; alpha-Isopropylmalate; (R)-2-Methylmalate; 2-Isopropylmaleate; 3-Hydroxy-3-methyl-2-oxobutanoic acid; (2S)-2-Isopropyl-3-oxosuccinate; (R)-2,3-Dihydroxy-3-methylbutanoate; (2R,3S)-3-Isopropylmalate; (S)-2-Aceto-2-hydroxybutanoate; (R)-2,3-Dihydroxy-3-methylpentanoate; (S)-2-Acetolactate; D-erythro-3-Methylmalate; (R)-3-Hydroxy-3-methyl-2-oxopentanoate

This pathway is Valine, leucine and isoleucine biosynthesis - Carassius auratus (goldfish).
KEGG pathway caua00290
Class: Metabolism > Amino acid metabolism

[Related pathways]
- Glycine, serine and threonine metabolism; Valine, leucine and isoleucine degradation; Pyruvate metabolism
